Gene set: KEGG_LARGE_SUBUNIT_RIBOSOMAL_PROTEIN_L23
Species: Populus trichocarpa
Database: PlantGSEA
Description: large subunit ribosomal protein L23

Genes (1):
- Potri.004G104100
